Glyoxylate cycle in Papaver somniferum

Class: Carbohydrate metabolism. Proteins placed by automatic annotation (unreviewed entries).

Sub-pathway: (S)-malate from isocitrate
Step 1 of 2: isocitrate lyase (EC 4.1.3.1). Genes: C5167_039233 (A0A4Y7IBI9), C5167_009287 (A0A4Y7K0V0)
  D-threo-isocitrate = glyoxylate + succinate [RHEA:13245]
Step 2 of 2: malate synthase (EC 2.3.3.9). Genes: C5167_006548 (A0A4Y7JFE4), C5167_022446 (A0A4Y7JKZ8)
  glyoxylate + acetyl-CoA + H2O = (S)-malate + CoA + H(+) [RHEA:18181]

Not placed at a step:
Other members. Genes: C5167_017489 (A0A4Y7IMU6), C5167_005915 (A0A4Y7JFM9), C5167_023177 (A0A4Y7JNR5)
